Pyruvate metabolism in Haemophilus haemoglobinophilus CCUG 3714
Subsystem of EMBL GEMs Haemophilus haemoglobinophilus CCUG 3714, a genome-scale metabolic model of Haemophilus haemoglobinophilus CCUG 3714. It holds 7 reactions and 12 genes.
The model file names no subsystems; reactions are grouped by the subsystem or pathway that their identifiers have in BiGG, VMH, KEGG or MetaCyc, so a group may be only a fragment of its pathway.

1. Acetaldehyde dehydrogenase (acetylating), EC 1.2.1.10
   Acetaldehyde + CoA + NAD+ <-> Acetyl-CoA + H+ + NADH  (cytosol)
   Genes: WP_078217821.1

2. Phosphotransacetylase, EC 2.3.1.8
   Acetyl-CoA + Phosphate <-> Acetyl phosphate + CoA  (cytosol)
   Genes: WP_078219215.1

3. Acetate kinase, EC 2.7.2.15
   Acetate + ATP <-> Acetyl phosphate + ADP  (cytosol)
   Genes: WP_078219167.1 or WP_078219216.1

4. D-lactate dehydrogenase, EC 1.1.1.28
   D-Lactate + NAD+ <-> H+ + NADH + Pyruvate  (cytosol)
   Genes: WP_078217840.1

5. Pyruvate formate lyase, EC 2.3.1.54
   CoA + Pyruvate -> Acetyl-CoA + Formate  (cytosol)
   Genes: WP_078217476.1 or WP_078218687.1 or (WP_078217472.1 and WP_078217476.1) or (WP_078217472.1 and WP_078218687.1) or (WP_078217472.1 and WP_078217476.1 and WP_078218687.1)

6. Pyruvate flavodoxin oxidoreductase, EC 1.2.7.-, 1.2.7.1
   CoA + H+ + Pyruvate + Flavodoxin (oxidized) - obsolete -> Acetyl-CoA + CO2 + Flavodoxin (reduced) - obsolete  (cytosol)

7. Oxaloacetate decarboxylase, EC 4.1.1.3
   H+ + Oxaloacetate -> CO2 + Pyruvate  (cytosol)
   Genes: WP_078219420.1 or (WP_078218767.1 and WP_078218768.1 and WP_078218769.1)

Genes: WP_078217821.1, WP_078219167.1, WP_078219216.1, WP_078217840.1, WP_078219420.1, WP_078218767.1, WP_078218768.1, WP_078218769.1, WP_078217476.1, WP_078218687.1, WP_078217472.1, WP_078219215.1